# beta-Alanine metabolism - Caldinitratiruptor microaerophilus
KEGG pathway cmic00410
Organism: Caldinitratiruptor microaerophilus (Prokaryotes > Bacteria > Clostridia > Caldinitratiruptor)
Derived from the reference map by orthology, which does not show that the pathway is active here.
Class: Metabolism > Metabolism of other amino acids

Reactions:
Propanoyl-CoA <=> Propenoyl-CoA. Electron-transferring flavoprotein + Propanoyl-CoA <=> Reduced electron-transferring flavoprotein + Propenoyl-CoA (R04432, EC 1.3.8.1). Catalysed by butyryl-CoA dehydrogenase: caldi_03350.
beta-Alanine <=> 3-Oxopropanoate. beta-Alanine + 2-Oxoglutarate <=> 3-Oxopropanoate + L-Glutamate (R00908, EC 2.6.1.19). Catalysed by 4-aminobutyrate aminotransferase / (S)-3-amino-2-methylpropionate transaminase / 5-aminovalerate transaminase: gabT_1 (caldi_11950), gabT_2 (caldi_12230), gabT_3 (caldi_24410).
beta-Alanine => Pantothenate. ATP + (R)-Pantoate + beta-Alanine <=> AMP + Diphosphate + Pantothenate (R02473, EC 6.3.2.1). Catalysed by pantoate--beta-alanine ligase: panC (caldi_16040).

Compounds on the reference map, across all species:
Acetyl-CoA; L-Aspartate; Malonyl-CoA; beta-Alanine; Propanoyl-CoA; Uracil; L-Histidine; 3-Oxopropanoate; Spermidine; 4-Aminobutanoate; Malonate; Carnosine; 5,6-Dihydrouracil; 4-Aminobutyraldehyde; Spermine; Propynoate; Pantothenate; Propenoyl-CoA; 1,3-Diaminopropane; 3-Hydroxypropanoate; N-Acetyl-beta-alanine; beta-Alanyl-N(pi)-methyl-L-histidine; beta-Alanyl-CoA; 3-Ureidopropionate; D-4'-Phosphopantothenate; Quinolinate; beta-Alanyl-L-arginine; beta-Alanyl-L-lysine; 3-Aminopropanal; 3-Hydroxypropionyl-CoA; beta-Nitropropanoate; 3-Aminopropiononitrile

Related pathways:
Fatty acid biosynthesis; Pyrimidine metabolism; Alanine, aspartate and glutamate metabolism; Arginine and proline metabolism; Cyanoamino acid metabolism; Propanoate metabolism; Pantothenate and CoA biosynthesis
